Lysine biosynthesis - Panacibacter ginsenosidivorans
KEGG pathway pgin00300
Organism: Panacibacter ginsenosidivorans (Prokaryotes > Bacteria > Bacteroidota > Panacibacter)
Projected from a reference pathway through KEGG orthologs, so not all of it need apply to this organism.
Class: Metabolism > Amino acid metabolism

[Lysine biosynthesis, DAP aminotransferase pathway, aspartate => lysine (module M00527, complete in this genome)]
Step 1: L-Aspartate => 4-Phospho-L-aspartate. ATP + L-Aspartate <=> ADP + 4-Phospho-L-aspartate (R00480, EC 2.7.2.4). Catalysed by aspartate kinase: FRZ67_22395, FRZ67_00330; bifunctional aspartokinase / homoserine dehydrogenase 1: thrA (FRZ67_04215).
Step 2: 4-Phospho-L-aspartate => L-Aspartate 4-semialdehyde. L-Aspartate 4-semialdehyde + Orthophosphate + NADP+ <=> 4-Phospho-L-aspartate + NADPH + H+ (R02291, EC 1.2.1.11). Catalysed by aspartate-semialdehyde dehydrogenase: FRZ67_14485.
Step 3: L-Aspartate 4-semialdehyde => (2S,4S)-4-Hydroxy-2,3,4,5-tetrahydrodipicolinate. L-Aspartate 4-semialdehyde + Pyruvate <=> (2S,4S)-4-Hydroxy-2,3,4,5-tetrahydrodipicolinate + H2O (R10147, EC 4.3.3.7). Catalysed by 4-hydroxy-tetrahydrodipicolinate synthase: FRZ67_19455.
Step 4: (2S,4S)-4-Hydroxy-2,3,4,5-tetrahydrodipicolinate => 2,3,4,5-Tetrahydrodipicolinate. 2,3,4,5-Tetrahydrodipicolinate + NAD+ + H2O <=> (2S,4S)-4-Hydroxy-2,3,4,5-tetrahydrodipicolinate + NADH + H+ (R04198, EC 1.17.1.8). Catalysed by 4-hydroxy-tetrahydrodipicolinate reductase: dapB (FRZ67_08790). Alternatively: 2,3,4,5-Tetrahydrodipicolinate + NADP+ + H2O <=> (2S,4S)-4-Hydroxy-2,3,4,5-tetrahydrodipicolinate + NADPH + H+ (R04199, EC 1.17.1.8). Catalysed by 4-hydroxy-tetrahydrodipicolinate reductase: dapB.
Step 5: 2,3,4,5-Tetrahydrodipicolinate <=> LL-2,6-Diaminoheptanedioate. LL-2,6-Diaminoheptanedioate + 2-Oxoglutarate <=> 2,3,4,5-Tetrahydrodipicolinate + L-Glutamate + H2O (R07613, EC 2.6.1.83). Catalysed by LL-diaminopimelate aminotransferase: FRZ67_07055.
Step 6: LL-2,6-Diaminoheptanedioate <=> meso-2,6-Diaminoheptanedioate (R02735, EC 5.1.1.7). Catalysed by diaminopimelate epimerase: FRZ67_20560.
Step 7: meso-2,6-Diaminoheptanedioate => L-Lysine. meso-2,6-Diaminoheptanedioate <=> L-Lysine + CO2 (R00451, EC 4.1.1.20). Catalysed by diaminopimelate decarboxylase: lysA (FRZ67_08910).

[Lysine biosynthesis, succinyl-DAP pathway, aspartate => lysine (module M00016, partly present)]
Step 1: L-Aspartate => 4-Phospho-L-aspartate. Reaction R00480 (FRZ67_22395, FRZ67_00330, thrA), as in step 1 of module M00527.
Step 2: 4-Phospho-L-aspartate => L-Aspartate 4-semialdehyde. Reaction R02291 (FRZ67_14485), as in step 2 of module M00527.
Step 3: L-Aspartate 4-semialdehyde => (2S,4S)-4-Hydroxy-2,3,4,5-tetrahydrodipicolinate. Reaction R10147 (FRZ67_19455), as in step 3 of module M00527.
Step 4: (2S,4S)-4-Hydroxy-2,3,4,5-tetrahydrodipicolinate => 2,3,4,5-Tetrahydrodipicolinate. Reaction R04198 (dapB), as in step 4 of module M00527. Alternatively: Reaction R04199 (dapB), as in step 4 of module M00527.
Step 5: 2,3,4,5-Tetrahydrodipicolinate => N-Succinyl-2-L-amino-6-oxoheptanedioate. Succinyl-CoA + 2,3,4,5-Tetrahydrodipicolinate + H2O <=> CoA + N-Succinyl-2-L-amino-6-oxoheptanedioate (R04365, EC 2.3.1.117). Catalysed by 2,3,4,5-tetrahydropyridine-2,6-dicarboxylate N-succinyltransferase: FRZ67_17350.
Step 6: N-Succinyl-2-L-amino-6-oxoheptanedioate <=> N-Succinyl-LL-2,6-diaminoheptanedioate. N-Succinyl-LL-2,6-diaminoheptanedioate + 2-Oxoglutarate <=> N-Succinyl-2-L-amino-6-oxoheptanedioate + L-Glutamate (R04475, EC 2.6.1.17). Catalysed by acetylornithine/N-succinyldiaminopimelate aminotransferase: FRZ67_13510.
Step 7: N-Succinyl-LL-2,6-diaminoheptanedioate => LL-2,6-Diaminoheptanedioate. Reaction R02734. No gene is listed for this step.
Step 8: LL-2,6-Diaminoheptanedioate <=> meso-2,6-Diaminoheptanedioate. Reaction R02735 (FRZ67_20560), as in step 6 of module M00527.
Step 9: meso-2,6-Diaminoheptanedioate => L-Lysine. Reaction R00451 (lysA), as in step 7 of module M00527.

[Further reactions]
  meso-2,6-Diaminoheptanedioate => UDP-N-acetylmuramoyl-L-alanyl-gamma-D-glutamyl-meso-2,6-diaminopimelate. ATP + UDP-N-acetylmuramoyl-L-alanyl-D-glutamate + meso-2,6-Diaminoheptanedioate <=> ADP + Orthophosphate + UDP-N-acetylmuramoyl-L-alanyl-gamma-D-glutamyl-meso-2,6-diaminopimelate (R02788, EC 6.3.2.13). Catalysed by UDP-N-acetylmuramoyl-L-alanyl-D-glutamate--2,6-diaminopimelate ligase: FRZ67_16495.
  UDP-N-acetylmuramoyl-L-alanyl-gamma-D-glutamyl-meso-2,6-diaminopimelate => UDP-N-acetylmuramoyl-L-alanyl-D-glutamyl-6-carboxy-L-lysyl-D-alanyl-D-alanine. ATP + UDP-N-acetylmuramoyl-L-alanyl-gamma-D-glutamyl-meso-2,6-diaminopimelate + D-Alanyl-D-alanine <=> ADP + Orthophosphate + UDP-N-acetylmuramoyl-L-alanyl-D-glutamyl-6-carboxy-L-lysyl-D-alanyl-D-alanine (R04617, EC 6.3.2.10). Catalysed by Alr-MurF fusion protein: FRZ67_13285; UDP-N-acetylmuramoyl-tripeptide--D-alanyl-D-alanine ligase: FRZ67_14160.
  L-Homoserine <=> L-Aspartate 4-semialdehyde. L-Homoserine + NAD+ <=> L-Aspartate 4-semialdehyde + NADH + H+ (R01773, EC 1.1.1.3). Catalysed by homoserine dehydrogenase: FRZ67_00695; bifunctional aspartokinase / homoserine dehydrogenase 1: thrA.
  L-Homoserine <=> L-Aspartate 4-semialdehyde. L-Homoserine + NADP+ <=> L-Aspartate 4-semialdehyde + NADPH + H+ (R01775, EC 1.1.1.3). Catalysed by homoserine dehydrogenase: FRZ67_00695; bifunctional aspartokinase / homoserine dehydrogenase 1: thrA.

[Modules complete in this genome]
  Lysine biosynthesis, DAP aminotransferase pathway, aspartate => lysine (M00527)
